Organism: Marinobacter flavimaris. Proteins placed by automatic annotation (unreviewed entries).

Sub-pathway: (S)-tetrahydrodipicolinate from L-aspartate
Step 1 of 4: aspartate kinase (EC 2.7.2.4). Genes: DXI23_16185 (A0A3D8GZN9)
  L-aspartate + ATP = 4-phospho-L-aspartate + ADP [RHEA:23776]
Step 2 of 4: aspartate-semialdehyde dehydrogenase (EC 1.2.1.11). Genes: asd (DXI23_04060, A0A3D8H7X7)
  L-aspartate 4-semialdehyde + phosphate + NADP(+) = 4-phospho-L-aspartate + NADPH + H(+) [RHEA:24284]
Step 3 of 4: 4-hydroxy-tetrahydrodipicolinate synthase (EC 4.3.3.7). Genes: dapA (DXI23_03400, A0A3D8H7N6)
  L-aspartate 4-semialdehyde + pyruvate = (2S,4S)-4-hydroxy-2,3,4,5-tetrahydrodipicolinate + H2O + H(+) [RHEA:34171]
Step 4 of 4: 4-hydroxy-tetrahydrodipicolinate reductase (EC 1.17.1.8). Genes: dapB (DXI23_11480, A0A3D8H3A1)
  (S)-2,3,4,5-tetrahydrodipicolinate + NAD(+) + H2O = (2S,4S)-4-hydroxy-2,3,4,5-tetrahydrodipicolinate + NADH + H(+) [RHEA:35323]
  (S)-2,3,4,5-tetrahydrodipicolinate + NADP(+) + H2O = (2S,4S)-4-hydroxy-2,3,4,5-tetrahydrodipicolinate + NADPH + H(+) [RHEA:35331]

Sub-pathway: LL-2,6-diaminopimelate from (S)-tetrahydrodipicolinate (succinylase route)
Step 1 of 3: 2,3,4,5-tetrahydropyridine-2,6-dicarboxylate N-succinyltransferase (EC 2.3.1.117). Genes: dapD (DXI23_06810, A0A3D8H6F2)
  (S)-2,3,4,5-tetrahydrodipicolinate + succinyl-CoA + H2O = (S)-2-succinylamino-6-oxoheptanedioate + CoA [RHEA:17325]
Step 3 of 3: succinyl-diaminopimelate desuccinylase (EC 3.5.1.18). Genes: dapE (DXI23_06805, A0A3D8H5Y5)
  N-succinyl-(2S,6S)-2,6-diaminopimelate + H2O = (2S,6S)-2,6-diaminopimelate + succinate [RHEA:22608]

Sub-pathway: DL-2,6-diaminopimelate from LL-2,6-diaminopimelate
Step 1 of 1: diaminopimelate epimerase (EC 5.1.1.7). Genes: dapF (DXI23_17670, A0A3D8GYH4)
  (2S,6S)-2,6-diaminopimelate = meso-2,6-diaminopimelate [RHEA:15393]

Sub-pathway: L-lysine from DL-2,6-diaminopimelate
Step 1 of 1: diaminopimelate decarboxylase (EC 4.1.1.20). Genes: lysA (DXI23_17665, A0A3D8GZP1)
  meso-2,6-diaminopimelate + H(+) = L-lysine + CO2 [RHEA:15101]

Pathway: L-lysine biosynthesis via DAP pathway (amino-acid biosynthesis) in Marinobacter flavimaris.
